Pyridoxal 5'-phosphate salvage in Streptomyces tateyamensis

Class: Cofactor metabolism. Proteins placed by automatic annotation (unreviewed entries).

Sub-pathway: pyridoxal 5'-phosphate from pyridoxine 5'-phosphate
Step 1 of 1: pyridoxal 5'-phosphate synthase (EC 1.4.3.5). Genes: pdxH (C7C46_06405, A0A2V4NJB1)
  pyridoxine 5'-phosphate + O2 = pyridoxal 5'-phosphate + H2O2 [RHEA:15149]
  pyridoxamine 5'-phosphate + O2 + H2O = pyridoxal 5'-phosphate + H2O2 + NH4(+) [RHEA:15817]
